L-histidine biosynthesis in Bacillus taeanensis

Class: Amino-acid biosynthesis. Proteins placed by automatic annotation (unreviewed entries).

Sub-pathway: L-histidine from 5-phospho-alpha-D-ribose 1-diphosphate
Step 1 of 9: ATP phosphoribosyltransferase (EC 2.4.2.17). Genes: hisG (DS031_00110, A0A366Y019)
  1-(5-phospho-beta-D-ribosyl)-ATP + diphosphate = 5-phospho-alpha-D-ribose 1-diphosphate + ATP [RHEA:18473]
Step 3 of 9: phosphoribosyl-AMP cyclohydrolase (EC 3.5.4.19); phosphoribosyl-ATP diphosphatase (EC 3.6.1.31). Genes: hisI (DS031_00140, A0A366Y097)
  1-(5-phospho-beta-D-ribosyl)-5'-AMP + H2O = 1-(5-phospho-beta-D-ribosyl)-5-[(5-phospho-beta-D-ribosylamino)methylideneamino]imidazole-4-carboxamide [RHEA:20049]
  1-(5-phospho-beta-D-ribosyl)-ATP + H2O = 1-(5-phospho-beta-D-ribosyl)-5'-AMP + diphosphate + H(+) [RHEA:22828]
Step 4 of 9: 1-(5-phosphoribosyl)-5-[(5-phosphoribosylamino)methylideneamino]imidazole-4-carboxamide isomerase (EC 5.3.1.16). Genes: hisA (DS031_00130, A0A366XXS4)
  1-(5-phospho-beta-D-ribosyl)-5-[(5-phospho-beta-D-ribosylamino)methylideneamino]imidazole-4-carboxamide = 5-[(5-phospho-1-deoxy-D-ribulos-1-ylimino)methylamino]-1-(5-phospho-beta-D-ribosyl)imidazole-4-carboxamide [RHEA:15469]
Step 5 of 9: imidazole glycerol-phosphate synthase (EC 4.3.2.10). Genes: hisF (DS031_00135, A0A366Y4S4)
  5-[(5-phospho-1-deoxy-D-ribulos-1-ylimino)methylamino]-1-(5-phospho-beta-D-ribosyl)imidazole-4-carboxamide + L-glutamine = D-erythro-1-(imidazol-4-yl)glycerol 3-phosphate + 5-amino-1-(5-phospho-beta-D-ribosyl)imidazole-4-carboxamide + L-glutamate + H(+) [RHEA:24793]
Step 5 of 9: imidazole glycerol-phosphate synthase (EC 4.3.2.10); glutaminase (EC 3.5.1.2). Genes: hisH (DS031_00125, A0A366Y2H6)
  5-[(5-phospho-1-deoxy-D-ribulos-1-ylimino)methylamino]-1-(5-phospho-beta-D-ribosyl)imidazole-4-carboxamide + L-glutamine = D-erythro-1-(imidazol-4-yl)glycerol 3-phosphate + 5-amino-1-(5-phospho-beta-D-ribosyl)imidazole-4-carboxamide + L-glutamate + H(+) [RHEA:24793]
  L-glutamine + H2O = L-glutamate + NH4(+) [RHEA:15889]
Step 6 of 9: imidazoleglycerol-phosphate dehydratase (EC 4.2.1.19). Genes: hisB (DS031_00120, A0A366Y039)
  D-erythro-1-(imidazol-4-yl)glycerol 3-phosphate = 3-(imidazol-4-yl)-2-oxopropyl phosphate + H2O [RHEA:11040]
Step 7 of 9: histidinol-phosphate transaminase (EC 2.6.1.9). Genes: hisC (DS031_06790, A0A366Y1I6)
  L-histidinol phosphate + 2-oxoglutarate = 3-(imidazol-4-yl)-2-oxopropyl phosphate + L-glutamate [RHEA:23744]
Step 8 of 9: histidinol-phosphatase (EC 3.1.3.15). Genes: DS031_14110 (A0A366XTJ9), DS031_01520 (A0A366Y4Z4)
  L-histidinol phosphate + H2O = L-histidinol + phosphate [RHEA:14465]
Step 9 of 9: histidinol dehydrogenase (EC 1.1.1.23). Genes: hisD (DS031_00115, A0A366XZ45)
  L-histidinol + 2 NAD(+) + H2O = L-histidine + 2 NADH + 3 H(+) [RHEA:20641]

Not placed at a step:
Other members. Genes: hisZ (DS031_00105, A0A366Y1E2)
